Aeromonas_bestiarum_S11_bc11__testmultiplegenomes_RAST_fbamodel_SEED_model (TheMEMOLab/SalmonMicrobialGenomeAtlas_SMGA): Lipopolysaccharide biosynthesis
Organism: Aeromonas bestiarum
21 reactions and 24 genes.
The model file names no subsystems; reactions are grouped by the subsystem or pathway that their identifiers have in BiGG, VMH, KEGG or MetaCyc, so a group may be only a fragment of its pathway.

1. phosphoenolpyruvate D arabinose 5 phosphate C 1 carboxyvinyltransferase phosphate hydrolysing 2 carboxy 2 oxoethyl forming (rxn02331_c0), EC 2.5.1.55, 4.1.2.16
   H2O + Phosphoenolpyruvate + D-Arabinose5-phosphate => Phosphate + 3-Deoxy-D-manno-octulosonate8-phosphate  (cytosol_0)
   Genes: Aeromonas_bestiarum_S11_bc11__testmultiplegenomes.RAST.CDS.1552

2. 3-Deoxy-D-manno-octulosonate-8-phosphate 8-phosphohydrolase (rxn02404_c0), EC 3.1.3.45
   H2O + 3-Deoxy-D-manno-octulosonate8-phosphate => Phosphate + KDO  (cytosol_0)
   Genes: Aeromonas_bestiarum_S11_bc11__testmultiplegenomes.RAST.CDS.765

3. CTP:3-deoxy-D-manno-octulosonate cytidylyltransferase (rxn02405_c0), EC 2.7.7.38
   CTP + KDO => PPi + H+ + CMP-KDO  (cytosol_0)
   Genes: Aeromonas_bestiarum_S11_bc11__testmultiplegenomes.RAST.CDS.1955

4. CMP 3 deoxy D manno oct 2 ulosonate KDO lipid IVA 3 deoxy D manno oct 2 ulosonate transferase (rxn03439_c0), EC 2.4.99.13
   CMP-KDO + KDO-lipid IV(A) <=> CMP + H+ + kdo2-lipid iva  (cytosol_0)
   Genes: Aeromonas_bestiarum_S11_bc11__testmultiplegenomes.RAST.CDS.274

5. Endotoxin Synthesis (lauroyl transferase) (rxn06865_c0), EC 2.3.1.-, 2.3.1.241
   kdo2-lipid iva + Dodecanoyl-ACP => Lauroyl-KDO2-lipid IV(A) + ACP  (cytosol_0)
   Genes: Aeromonas_bestiarum_S11_bc11__testmultiplegenomes.RAST.CDS.2407 or Aeromonas_bestiarum_S11_bc11__testmultiplegenomes.RAST.CDS.4286 or Aeromonas_bestiarum_S11_bc11__testmultiplegenomes.RAST.CDS.2409 or Aeromonas_bestiarum_S11_bc11__testmultiplegenomes.RAST.CDS.2408

6. Endotoxin Synthesis (myristoyl transferase) (rxn06848_c0), EC 2.3.1.-
   Lauroyl-KDO2-lipid IV(A) + Myristoyl-ACP => kdo2-lipid a + ACP  (cytosol_0)
   Genes: unknown gene

7. CMP 3 deoxy D manno oct 2 ulosonate lipid IVA 3 deoxy D manno oct 2 ulosonate transferase (rxn03182_c0), EC 2.4.99.12
   CMP-KDO + Lipid IV(A) <=> CMP + H+ + KDO-lipid IV(A)  (cytosol_0)
   Genes: Aeromonas_bestiarum_S11_bc11__testmultiplegenomes.RAST.CDS.274

8. ATP KDO lipid IVA 3 deoxy alpha D manno oct 2 ulopyranose 4 phosphotransferase (rxn16609_c0), EC 2.7.1.166
   ATP + KDO-lipid IV(A) => ADP + H+ + 4-O-Phospho-alpha-Kdo-(2->6)-lipid IVA  (cytosol_0)
   Genes: Aeromonas_bestiarum_S11_bc11__testmultiplegenomes.RAST.CDS.457

9. D glycero beta D manno heptose 7 phosphate aldose ketose isomerase (rxn03917_c0), EC 5.3.1.28
   Sedoheptulose7-phosphate <=> D-Glycero-D-manno-heptose7-phosphate  (cytosol_0)
   Genes: Aeromonas_bestiarum_S11_bc11__testmultiplegenomes.RAST.CDS.3255

10. ATP D glycero beta D manno heptose 7 phosphate 1 phosphotransferase (rxn03918_c0), EC 2.7.1.167
   ATP + D-Glycero-D-manno-heptose7-phosphate => ADP + H+ + D-Glycero-D-manno-heptose1-7-bisphosphate  (cytosol_0)
   Genes: Aeromonas_bestiarum_S11_bc11__testmultiplegenomes.RAST.CDS.4285 or Aeromonas_bestiarum_S11_bc11__testmultiplegenomes.RAST.CDS.4285

11. D glycero beta D manno heptose 1 7 bisphosphate 7 phosphohydrolase (rxn03919_c0), EC 3.1.3.82
   H2O + D-Glycero-D-manno-heptose1-7-bisphosphate => Phosphate + D-Glycero-D-manno-heptose1-phosphate  (cytosol_0)
   Genes: Aeromonas_bestiarum_S11_bc11__testmultiplegenomes.RAST.CDS.675

12. ATP D glycero beta D manno heptose 1 phosphate adenylyltransferase (rxn03916_c0), EC 2.7.7.70
   ATP + D-Glycero-D-manno-heptose1-phosphate => PPi + ADP-D-glycero-D-manno-heptose  (cytosol_0)
   Genes: Aeromonas_bestiarum_S11_bc11__testmultiplegenomes.RAST.CDS.4285 or Aeromonas_bestiarum_S11_bc11__testmultiplegenomes.RAST.CDS.4285

13. ADP-D-glycero-D-manno-heptose 6-epimerase (rxn03511_c0), EC 5.1.3.20
   ADP-D-glycero-D-manno-heptose <=> ADP-L-glycero-D-manno-heptose  (cytosol_0)
   Genes: Aeromonas_bestiarum_S11_bc11__testmultiplegenomes.RAST.CDS.491

14. 3 Hydroxytetradecanoly acyl carrier protein UDP N acetyl glucosamine 3 O 3 hydroxytetradecanoyltransferase (rxn06729_c0), EC 2.3.1.129
   UDP-N-acetylglucosamine + H+ + HMA => UDP-3-O-(beta-hydroxymyristoyl)-N-acetylglucosamine + ACP  (cytosol_0)
   Genes: Aeromonas_bestiarum_S11_bc11__testmultiplegenomes.RAST.CDS.3676 or (Aeromonas_bestiarum_S11_bc11__testmultiplegenomes.RAST.CDS.3948 or Aeromonas_bestiarum_S11_bc11__testmultiplegenomes.RAST.CDS.3947 or Aeromonas_bestiarum_S11_bc11__testmultiplegenomes.RAST.CDS.2536)

15. UDP 3 O 3R 3 hydroxymyristoyl N acetylglucosamine amidohydrolase (rxn03146_c0), EC 3.5.1.108
   H2O + UDP-3-O-(beta-hydroxymyristoyl)-N-acetylglucosamine <=> Acetate + UDP-3-O-(beta-hydroxymyristoyl)-D-glucosamine  (cytosol_0)
   Genes: Aeromonas_bestiarum_S11_bc11__testmultiplegenomes.RAST.CDS.854

16. 3R 3 hydroxymyristoyl acyl carrier protein UDP 3 O 3R 3 hydroxymyristoyl alpha D glucosamine N acetyltransferase (rxn06723_c0), EC 2.3.1.191
   UDP-3-O-(beta-hydroxymyristoyl)-D-glucosamine + HMA => UDP-2,3-bis(3-hydroxytetradecanoyl)glucosamine + ACP  (cytosol_0)
   Genes: Aeromonas_bestiarum_S11_bc11__testmultiplegenomes.RAST.CDS.3678

17. UDP 2 3 bis3 hydroxytetradecanoylglucosamine 2 3 bis 3 hydroxytetradecanoyl alpha D glucosaminyl 1 phosphate 2 3 bis3 hydroxytetradecanoyl glucosaminyltransferase (rxn03159_c0), EC 2.4.1.182
   UDP-2,3-bis(3-hydroxytetradecanoyl)glucosamine + Lipid X <=> UDP + Lipid A disaccharide  (cytosol_0)
   Genes: Aeromonas_bestiarum_S11_bc11__testmultiplegenomes.RAST.CDS.3675

18. ATP 2 3 2 3 tetrakis3 hydroxytetradecanoyl D glucosaminyl beta D 1 6 glucosaminyl alpha phosphate 4 O phosphotransferase (rxn03181_c0), EC 2.7.1.130
   ATP + Lipid A disaccharide => ADP + H+ + Lipid IV(A)  (cytosol_0)
   Genes: Aeromonas_bestiarum_S11_bc11__testmultiplegenomes.RAST.CDS.1952 or Aeromonas_bestiarum_S11_bc11__testmultiplegenomes.RAST.CDS.1953

19. UDP 2 3 bis3R 3 hydroxymyristoyl alpha D glucosamine 2 3 bis3R 3 hydroxymyristoyl beta D glucosaminyl 1 phosphate phosphohydrolase (rxn03130_c0), EC 3.6.1.54
   H2O + UDP-2,3-bis(3-hydroxytetradecanoyl)glucosamine => 2 H+ + UMP + Lipid X  (cytosol_0)
   Genes: Aeromonas_bestiarum_S11_bc11__testmultiplegenomes.RAST.CDS.1976

20. GTP D glycero alpha D manno heptose 1 phosphate guanylyltransferase (rxn16614_c0), EC 2.7.7.71
   GTP + 1-O-phosphonato-D-glycero-alpha-D-manno-heptopyranose <=> PPi + GDP-D-alpha-D-heptose  (cytosol_0)
   Genes: Aeromonas_bestiarum_S11_bc11__testmultiplegenomes.RAST.CDS.3019

21. D-glycero-alpha-D-manno-heptose 7-phosphate aldose-ketose-isomerase (rxn16611_c0), EC 5.3.1.28
   Sedoheptulose7-phosphate <=> (5R)-5-[(1R)-1-hydroxy-2-(phosphonatooxy)ethyl]-alpha-D-lyxopyranose  (cytosol_0)
   Genes: Aeromonas_bestiarum_S11_bc11__testmultiplegenomes.RAST.CDS.3255

Genes: Aeromonas_bestiarum_S11_bc11__testmultiplegenomes.RAST.CDS.1952, Aeromonas_bestiarum_S11_bc11__testmultiplegenomes.RAST.CDS.1953, Aeromonas_bestiarum_S11_bc11__testmultiplegenomes.RAST.CDS.1552, Aeromonas_bestiarum_S11_bc11__testmultiplegenomes.RAST.CDS.4285, Aeromonas_bestiarum_S11_bc11__testmultiplegenomes.RAST.CDS.765, Aeromonas_bestiarum_S11_bc11__testmultiplegenomes.RAST.CDS.675, Aeromonas_bestiarum_S11_bc11__testmultiplegenomes.RAST.CDS.3675, Aeromonas_bestiarum_S11_bc11__testmultiplegenomes.RAST.CDS.3678, Aeromonas_bestiarum_S11_bc11__testmultiplegenomes.RAST.CDS.3255, Aeromonas_bestiarum_S11_bc11__testmultiplegenomes.RAST.CDS.854, Aeromonas_bestiarum_S11_bc11__testmultiplegenomes.RAST.CDS.1955, Aeromonas_bestiarum_S11_bc11__testmultiplegenomes.RAST.CDS.2407, Aeromonas_bestiarum_S11_bc11__testmultiplegenomes.RAST.CDS.4286, Aeromonas_bestiarum_S11_bc11__testmultiplegenomes.RAST.CDS.2409, Aeromonas_bestiarum_S11_bc11__testmultiplegenomes.RAST.CDS.2408, Aeromonas_bestiarum_S11_bc11__testmultiplegenomes.RAST.CDS.274, Aeromonas_bestiarum_S11_bc11__testmultiplegenomes.RAST.CDS.3676, Aeromonas_bestiarum_S11_bc11__testmultiplegenomes.RAST.CDS.3948, Aeromonas_bestiarum_S11_bc11__testmultiplegenomes.RAST.CDS.3947, Aeromonas_bestiarum_S11_bc11__testmultiplegenomes.RAST.CDS.2536, Aeromonas_bestiarum_S11_bc11__testmultiplegenomes.RAST.CDS.1976, Aeromonas_bestiarum_S11_bc11__testmultiplegenomes.RAST.CDS.491, Aeromonas_bestiarum_S11_bc11__testmultiplegenomes.RAST.CDS.3019, Aeromonas_bestiarum_S11_bc11__testmultiplegenomes.RAST.CDS.457